Klhl28
Organism: Rattus norvegicus (translated from human by orthology)
Evidence: text mining, prediction, high-throughput screens or automatic expansion of pathway diagrams; not curated as such by hand
Identifier: D4AC05

Text-mined or predicted regulation:
1. Transcription factors without a cited paper, each regulates transcription of Klhl28: Ets1, Foxa1, Gata3, Hnf4a, Spi1 [PAZAR, DoRothEA confidence D]; Six5 [ENCODE-proximal]